Photosynthesis > photophosphorylation > chlororespiration > NADH dehydrogenase-like (NDH) complex > electron donor-binding subcomplex E > component NdhS
Lonicera japonica, MapMan bin assignment (PLAZA 5.0)

Identifier: 1.1.8.1.5.1
Parent bin: Photosynthesis > photophosphorylation > chlororespiration > NADH dehydrogenase-like (NDH) complex > electron donor-binding subcomplex E

Genes assigned to this bin (1):
- Lj2P167T19
